Organism: Allopontixanthobacter sediminis. Proteins placed by automatic annotation (unreviewed entries).

Sub-pathway: 5-aminolevulinate from glycine
Step 1 of 1: 5-aminolevulinate synthase (EC 2.3.1.37). Genes: hemA (GRI65_05210, A0A845AWD8), hemA (GRI65_10590, A0A845B437)
  succinyl-CoA + glycine + H(+) = 5-aminolevulinate + CO2 + CoA [RHEA:12921]

Sub-pathway: coproporphyrinogen-III from 5-aminolevulinate
Step 1 of 4: porphobilinogen synthase (EC 4.2.1.24). Genes: hemB (GRI65_08220, A0A845BA14)
  2 5-aminolevulinate = porphobilinogen + 2 H2O + H(+) [RHEA:24064]
Step 2 of 4: hydroxymethylbilane synthase (EC 2.5.1.61). Genes: hemC (GRI65_01415, A0A845AXZ2)
  4 porphobilinogen + H2O = hydroxymethylbilane + 4 NH4(+) [RHEA:13185]
Step 4 of 4: uroporphyrinogen decarboxylase (EC 4.1.1.37). Genes: hemE (GRI65_08345, A0A845B2U9)
  uroporphyrinogen III + 4 H(+) = coproporphyrinogen III + 4 CO2 [RHEA:19865]

Sub-pathway: protoporphyrinogen-IX from coproporphyrinogen-III (AdoMet route)
Step 1 of 1: coproporphyrinogen dehydrogenase (EC 1.3.98.3). Genes: GRI65_14055 (A0A845B7Y3)
  coproporphyrinogen III + 2 S-adenosyl-L-methionine = protoporphyrinogen IX + 2 5'-deoxyadenosine + 2 L-methionine + 2 CO2 [RHEA:15425]

Sub-pathway: protoporphyrin-IX from protoporphyrinogen-IX
Step 1 of 1. Genes: GRI65_08340 (A0A845AY78)
  protoporphyrinogen IX + 3 A = protoporphyrin IX + 3 AH2 [RHEA:62000]

Pathway: protoporphyrin-IX biosynthesis (porphyrin-containing compound metabolism) in Allopontixanthobacter sediminis.
